Glycerophospholipid metabolism in Candidatus Nitrosotenuis cloacae

Class: Membrane lipid metabolism. Proteins placed by automatic annotation (unreviewed entries).

Member: sn-glycerol-1-phosphate dehydrogenase (EC 1.1.1.261). Genes: egsA (SU86_006330, A0A3G1B6E8)
  sn-glycerol 1-phosphate + NADP(+) = dihydroxyacetone phosphate + NADPH + H(+) [RHEA:21416]
  sn-glycerol 1-phosphate + NAD(+) = dihydroxyacetone phosphate + NADH + H(+) [RHEA:21412]
Member: phosphoglycerol geranylgeranyltransferase (EC 2.5.1.41). Genes: SU86_006215 (A0A3G1B310)
  sn-glycerol 1-phosphate + (2E,6E,10E)-geranylgeranyl diphosphate = sn-3-O-(geranylgeranyl)glycerol 1-phosphate + diphosphate [RHEA:23404]
